A KEGG organism pathway
Organism: Microplitis demolitor (Eukaryotes > Animals > Insects > Hymenoptera)
Genes are placed on KEGG's reference pathway by orthology. The organism may not use every step.

[Genes]
- pyd (103571262): tight junction protein ZO-1 isoform X1 [K05701]
- shot (103580498): microtubule-actin cross-linking factor 1 [K10382]
- LanA (103577923): laminin subunit alpha [K06240]
- 103570945: collagen alpha-1(IV) chain [K06237]
- Col4a1 (103570946): collagen alpha-2(IV) chain [K06237]
- Liprin-gamma (103575197): uncharacterized protein LOC103575197 isoform X1 [K28344]
- 103575009: hemocyte protein-glutamine gamma-glutamyltransferase-like [K05619; EC 2.3.2.13]
- Tg (103577083): annulin-like isoform X1 [K05619; EC 2.3.2.13]
- 103571286: elongation of very long chain fatty acids protein 4 [K10249; EC 2.3.1.199]
- Fatp3 (103568954): long-chain fatty acid transport protein 4 [K08745; EC 6.2.1.-]
- 103575432: long-chain fatty acid transport protein 4-like [K08745; EC 6.2.1.-]
- Fatp1 (103575433): long-chain fatty acid transport protein 4-like isoform X1 [K08745; EC 6.2.1.-]
- Spt-I (103569220): serine palmitoyltransferase 1 [K00654; EC 2.3.1.50]
- lace (103576739): serine palmitoyltransferase 2 [K00654; EC 2.3.1.50]
- Kdsr (103568801): 3-ketodihydrosphingosine reductase [K04708; EC 1.1.1.102]
- GlcT (103578642): ceramide glucosyltransferase-B [K00720; EC 2.4.1.80]
- 103577140: glucosylceramidase [K01201; EC 3.2.1.45]
- 103571928: non-lysosomal glucosylceramidase [K17108; EC 3.2.1.45]
- mts (103575423): serine/threonine-protein phosphatase 2A catalytic subunit beta isoform [K04382; EC 3.1.3.16]
- Pp2A-29B (103569520): serine/threonine-protein phosphatase 2A 65 kDa regulatory subunit [K03456]
- tws (103571851): serine/threonine-protein phosphatase 2A 55 kDa regulatory subunit [K04354]
- 103569175: serine/threonine-protein phosphatase 2A regulatory subunit B'' subunit gamma isoform X1 [K11583]
- 103573275: uncharacterized protein LOC103573275 [K11583]
- 103573171: serine/threonine-protein phosphatase 2A 56 kDa regulatory subunit gamma isoform isoform X1 [K11584]
- wdb (103576698): serine/threonine-protein phosphatase 2A 56 kDa regulatory subunit epsilon isoform [K11584]
- 103580708: furin-like protease 1, isoform 1-CRR isoform X2 [K01349; EC 3.4.21.75]
- 103576510: bleomycin hydrolase isoform X2 [K01372; EC 3.4.22.40]

Name of this pathway: Cornified envelope formation - Microplitis demolitor
KEGG pathway mdl04382
Class: Organismal Systems > Development and regeneration
